L-arginine biosynthesis in Streptomyces phyllanthi

Class: Amino-acid biosynthesis. Proteins placed by automatic annotation (unreviewed entries).

Sub-pathway: N(2)-acetyl-L-ornithine from L-glutamate
Step 1 of 4: amino-acid N-acetyltransferase (EC 2.3.1.1); glutamate N-acetyltransferase (EC 2.3.1.35). Genes: argJ (FNH04_20910, A0A5N8W7B7)
  L-glutamate + acetyl-CoA = N-acetyl-L-glutamate + CoA + H(+) [RHEA:24292]
  N(2)-acetyl-L-ornithine + L-glutamate = N-acetyl-L-glutamate + L-ornithine [RHEA:15349]
Step 2 of 4: acetylglutamate kinase (EC 2.7.2.8). Genes: argB (FNH04_02120, A0A5N8VU78), argB (FNH04_20905, A0A5N8W456)
  N-acetyl-L-glutamate + ATP = N-acetyl-L-glutamyl 5-phosphate + ADP [RHEA:14629]
Step 3 of 4: N-acetyl-gamma-glutamyl-phosphate reductase (EC 1.2.1.38). Genes: argC (FNH04_04930, A0A5N8VX44), argC (FNH04_20915, A0A5N8W4N2)
  N-acetyl-L-glutamate 5-semialdehyde + phosphate + NADP(+) = N-acetyl-L-glutamyl 5-phosphate + NADPH + H(+) [RHEA:21588]
Step 4 of 4: acetylornithine transaminase (EC 2.6.1.11). Genes: argD (FNH04_20900, A0A5N8W5T8)
  N(2)-acetyl-L-ornithine + 2-oxoglutarate = N-acetyl-L-glutamate 5-semialdehyde + L-glutamate [RHEA:18049]

Sub-pathway: carbamoyl phosphate from bicarbonate
Step 1 of 1: carbamoyl-phosphate synthase (glutamine-hydrolyzing) (EC 6.3.5.5). Genes: carA (FNH04_20765, A0A5N8W4K4)
  hydrogencarbonate + L-glutamine + 2 ATP + H2O = carbamoyl phosphate + L-glutamate + 2 ADP + phosphate + 2 H(+) [RHEA:18633]
  L-glutamine + H2O = L-glutamate + NH4(+) [RHEA:15889]
Step 1 of 1: carbamoyl-phosphate synthase (glutamine-hydrolyzing) (EC 6.3.5.5); carbamoyl-phosphate synthase (ammonia) (EC 6.3.4.16). Genes: carB (FNH04_20770, A0A5N8W430)
  hydrogencarbonate + L-glutamine + 2 ATP + H2O = carbamoyl phosphate + L-glutamate + 2 ADP + phosphate + 2 H(+) [RHEA:18633]
  hydrogencarbonate + NH4(+) + 2 ATP = carbamoyl phosphate + 2 ADP + phosphate + 2 H(+) [RHEA:18029]

Sub-pathway: L-arginine from L-ornithine and carbamoyl phosphate
Step 2 of 3: argininosuccinate synthase (EC 6.3.4.5). Genes: argG (FNH04_30060, A0A5N8W950)
  L-citrulline + L-aspartate + ATP = 2-(N(omega)-L-arginino)succinate + AMP + diphosphate + H(+) [RHEA:10932]
Step 3 of 3: argininosuccinate lyase (EC 4.3.2.1). Genes: argH (FNH04_30055, A0A5N8W924)
  2-(N(omega)-L-arginino)succinate = fumarate + L-arginine [RHEA:24020]

Not placed at a step:
Other members. Genes: argR (FNH04_20895, A0A5N8W823)
